Organism: Cellulomonas fimi. Proteins placed by automatic annotation (unreviewed entries).

Member: thymidylate synthase (EC 2.1.1.45). Genes: thyA (HIR71_04760, A0A7Y0LX51)
  dUMP + (6R)-5,10-methylene-5,6,7,8-tetrahydrofolate = 7,8-dihydrofolate + dTMP [RHEA:12104]

Pathway: dTTP biosynthesis (pyrimidine metabolism) in Cellulomonas fimi.
